Organism: Triticum spelta subsp. spelta

Inferred computationally, by protein orthology, from the curated rice pathway; names of forms and residue numbers follow that pathway's proteins.

Steps (the source gives no order):

Reaction 1: Expression of IAA6
Outputs: Homologues of OsIAA6
Compartment: nucleoplasm
Where:
  Homologues of OsIAA6 = any of TraesTSP3A01G302500, TraesTSP3D01G302100, TraesTSP3B01G339400

Reaction 2: Expression of FSM
Outputs: Homologues of FSM
Compartment: nucleoplasm
Where:
  Homologues of FSM = any of TraesTSP5B01G363900, TraesTSP5A01G353600, TraesTSP5D01G369200

Members (6): TraesTSP3A01G302500, TraesTSP3B01G339400, TraesTSP3D01G302100, TraesTSP5A01G353600, TraesTSP5B01G363900, TraesTSP5D01G369200

Name of the pathway: Crown root development
Plant Reactome R-TSP-9030680

Parent pathway: Root structure development